L-proline biosynthesis in Planktotalea frisia

Class: Amino-acid biosynthesis. Proteins placed by automatic annotation (unreviewed entries).

Sub-pathway: L-glutamate 5-semialdehyde from L-glutamate
Step 1 of 2: glutamate 5-kinase (EC 2.7.2.11). Genes: proB (PFRI_17010, A0A1L9NXW5)
  L-glutamate + ATP = L-glutamyl 5-phosphate + ADP [RHEA:14877]
Step 2 of 2: glutamate-5-semialdehyde dehydrogenase (EC 1.2.1.41). Genes: proA_1 (PFRI_17000, A0A1L9NXR9)
  L-glutamate 5-semialdehyde + phosphate + NADP(+) = L-glutamyl 5-phosphate + NADPH + H(+) [RHEA:19541]

Sub-pathway: L-proline from L-glutamate 5-semialdehyde
Step 1 of 1: pyrroline-5-carboxylate reductase (EC 1.5.1.2). Genes: proC (PFRI_35380, A0A1L9NSP6)
  L-proline + NAD(+) = (S)-1-pyrroline-5-carboxylate + NADH + 2 H(+) [RHEA:14105]
  L-proline + NADP(+) = (S)-1-pyrroline-5-carboxylate + NADPH + 2 H(+) [RHEA:14109]
